Arginine and proline metabolism - Paraburkholderia pallida
KEGG pathway ppai00330
Organism: Paraburkholderia pallida (Prokaryotes > Bacteria > Betaproteobacteria > Paraburkholderia)
Derived from the reference map by orthology, which does not show that the pathway is active here.
Class: Metabolism > Amino acid metabolism

Arginine succinyltransferase pathway, arginine => glutamate (module M00879, complete in this genome)
1) L-Arginine => N2-Succinyl-L-arginine. Succinyl-CoA + L-Arginine <=> CoA + N2-Succinyl-L-arginine (R00832, EC 2.3.1.109). Catalysed by arginine N-succinyltransferase: aruF (E1956_08945), astA (E1956_08950).
2) N2-Succinyl-L-arginine => N2-Succinyl-L-ornithine. N2-Succinyl-L-arginine + 2 H2O <=> N2-Succinyl-L-ornithine + CO2 + 2 Ammonia (R04189, EC 3.5.3.23). Catalysed by succinylarginine dihydrolase: astB (E1956_08960).
3) N2-Succinyl-L-ornithine => N-Succinyl-L-glutamate 5-semialdehyde. N2-Succinyl-L-ornithine + 2-Oxoglutarate <=> N-Succinyl-L-glutamate 5-semialdehyde + L-Glutamate (R04217, EC 2.6.1.81). Catalysed by succinylornithine aminotransferase: E1956_08940.
4) N-Succinyl-L-glutamate 5-semialdehyde => N-Succinyl-L-glutamate. N-Succinyl-L-glutamate 5-semialdehyde + NAD+ + H2O <=> N-Succinyl-L-glutamate + NADH + H+ (R05049, EC 1.2.1.71). Catalysed by succinylglutamic semialdehyde dehydrogenase: astD (E1956_08955).
5) N-Succinyl-L-glutamate => L-Glutamate. N-Succinyl-L-glutamate + H2O <=> L-Glutamate + Succinate (R00411, EC 3.5.1.96). Catalysed by succinylglutamate desuccinylase: astE (E1956_08965).

Proline biosynthesis, glutamate => proline (module M00015, complete in this genome)
1) L-Glutamate => L-Glutamyl 5-phosphate. ATP + L-Glutamate <=> ADP + L-Glutamyl 5-phosphate (R00239, EC 2.7.2.11). Catalysed by glutamate 5-kinase: E1956_05245.
2) L-Glutamyl 5-phosphate => L-Glutamate 5-semialdehyde. L-Glutamate 5-semialdehyde + Orthophosphate + NADP+ <=> L-Glutamyl 5-phosphate + NADPH + H+ (R03313, EC 1.2.1.41). Catalysed by glutamate-5-semialdehyde dehydrogenase: E1956_00785.
3) L-Glutamate 5-semialdehyde <=> (S)-1-Pyrroline-5-carboxylate. L-Glutamate 5-semialdehyde <=> (S)-1-Pyrroline-5-carboxylate + H2O (R03314). Non-enzymatic.
4) (S)-1-Pyrroline-5-carboxylate <=> L-Proline. L-Proline + NADP+ <=> (S)-1-Pyrroline-5-carboxylate + NADPH + H+ (R01251, EC 1.5.1.2). Catalysed by pyrroline-5-carboxylate reductase: E1956_00375.

Proline degradation, proline => glutamate (module M00970, complete in this genome)
1) L-Proline => (S)-1-Pyrroline-5-carboxylate. L-Proline + Quinone <=> (S)-1-Pyrroline-5-carboxylate + Hydroquinone (R01253, EC 1.5.5.2). Catalysed by RHH-type transcriptional regulator, proline utilization regulon repressor / proline dehydrogenase / delta 1-pyrroline-5-carboxylate dehydrogenase: putA (E1956_03205).
2) (S)-1-Pyrroline-5-carboxylate <=> L-Glutamate 5-semialdehyde. L-Glutamate 5-semialdehyde <=> (S)-1-Pyrroline-5-carboxylate + H2O (R03314). Non-enzymatic.
3) L-Glutamate 5-semialdehyde => L-Glutamate. L-Glutamate 5-semialdehyde + NADP+ + H2O <=> L-Glutamate + NADPH + H+ (R13148, EC 1.2.1.88). Catalysed by RHH-type transcriptional regulator, proline utilization regulon repressor / proline dehydrogenase / delta 1-pyrroline-5-carboxylate dehydrogenase: putA.

Polyamine biosynthesis, arginine => agmatine => putrescine => spermidine (module M00133, partly present)
1) L-Arginine => Agmatine. L-Arginine <=> Agmatine + CO2 (R00566, EC 4.1.1.19). Catalysed by arginine decarboxylase: E1956_14395.
2) Agmatine => Putrescine. Agmatine + H2O <=> Putrescine + Urea (R01157, EC 3.5.3.11). Catalysed by agmatinase: speB (E1956_22625), speB (E1956_25185), speB (E1956_38385).
3) New starting compound: S-Adenosyl-L-methionine => S-Adenosylmethioninamine. Reaction R00178. No gene is listed for this step.
4) S-Adenosylmethioninamine + Putrescine => Spermidine. S-Adenosylmethioninamine + Putrescine <=> 5'-Methylthioadenosine + Spermidine (R01920, EC 2.5.1.16). Catalysed by spermidine synthase: E1956_44590.

GABA biosynthesis, prokaryotes, putrescine => GABA (module M00136, partly present)
1) Putrescine => gamma-L-Glutamylputrescine. Reaction R07414. No gene is listed for this step.
2) gamma-L-Glutamylputrescine => gamma-Glutamyl-gamma-aminobutyraldehyde. gamma-L-Glutamylputrescine + H2O + Oxygen <=> gamma-Glutamyl-gamma-aminobutyraldehyde + Ammonia + Hydrogen peroxide (R07415, EC 1.4.3.-). Catalysed by gamma-glutamylputrescine oxidase: E1956_25125, E1956_27460, E1956_16245, E1956_38730.
3) gamma-Glutamyl-gamma-aminobutyraldehyde => 4-(L-gamma-Glutamylamino)butanoate. gamma-Glutamyl-gamma-aminobutyraldehyde + NAD+ + H2O <=> 4-(L-gamma-Glutamylamino)butanoate + NADH + H+ (R07417, EC 1.2.1.99). Catalysed by 4-(gamma-glutamylamino)butanal dehydrogenase: E1956_16430, E1956_25180, E1956_33675, E1956_41420. Alternatively: gamma-Glutamyl-gamma-aminobutyraldehyde + NADP+ + H2O <=> 4-(L-gamma-Glutamylamino)butanoate + NADPH + H+ (R07418, EC 1.2.1.99). Catalysed by 4-(gamma-glutamylamino)butanal dehydrogenase: E1956_16430, E1956_25180, E1956_33675, E1956_41420.
4) 4-(L-gamma-Glutamylamino)butanoate => 4-Aminobutanoate. Reaction R07419. No gene is listed for this step.

GABA biosynthesis, eukaryotes, putrescine => GABA (module M00135, partly present)
1) Putrescine => N-Acetylputrescine. Reaction R01156. No gene is listed for this step.
2) N-Acetylputrescine => N4-Acetylaminobutanal. N-Acetylputrescine + H2O + Oxygen <=> N4-Acetylaminobutanal + Ammonia + Hydrogen peroxide (R04025, EC 1.4.3.4). Catalysed by monoamine oxidase: E1956_16220, E1956_16265, E1956_42780, E1956_42815.
3) N4-Acetylaminobutanal => 4-Acetamidobutanoate. N4-Acetylaminobutanal + NAD+ + H2O <=> 4-Acetamidobutanoate + NADH + H+ (R05050, EC 1.2.1.3). Catalysed by aldehyde dehydrogenase (NAD+): E1956_14330, E1956_16095, E1956_24285, E1956_34455, E1956_35970, E1956_40910, E1956_42920, E1956_11100, E1956_16130.
4) 4-Acetamidobutanoate => 4-Aminobutanoate. Reaction R01987. No gene is listed for this step.

Further reactions
  (S)-1-Pyrroline-5-carboxylate <=> L-Proline. L-Proline + NAD+ <=> (S)-1-Pyrroline-5-carboxylate + NADH + H+ (R01248, EC 1.5.1.2). Catalysed by pyrroline-5-carboxylate reductase: E1956_00375.
  4-Guanidinobutanamide => 4-Guanidinobutanoate. 4-Guanidinobutanamide + H2O <=> 4-Guanidinobutanoate + Ammonia (R03180, EC 3.5.1.4). Catalysed by amidase: E1956_19955, E1956_22655, E1956_24015, E1956_30030, E1956_35730, E1956_02225.
  4-Guanidinobutanoate <=> 4-Aminobutanoate. 4-Guanidinobutanoate + H2O <=> 4-Aminobutanoate + Urea (R01990, EC 3.5.3.7). Catalysed by guanidinobutyrase: speB (E1956_29430), speB (E1956_37215).
  L-Arginine => 5-Guanidino-2-oxopentanoate. L-Arginine + Pyruvate <=> 5-Guanidino-2-oxopentanoate + L-Alanine (R08197, EC 2.6.1.84). Catalysed by arginine:pyruvate transaminase: E1956_23355, E1956_33780.
  Agmatine => N-Carbamoylputrescine. Agmatine + H2O <=> N-Carbamoylputrescine + Ammonia (R01416, EC 3.5.3.12). Catalysed by agmatine deiminase: aguA (E1956_22075).
  4-Aminobutyraldehyde => 4-Aminobutanoate. 4-Aminobutyraldehyde + NADP+ + H2O <=> 4-Aminobutanoate + NADPH + H+ (R01986, EC 1.2.1.3). Catalysed by aldehyde dehydrogenase (NAD+): E1956_14330, E1956_16095, E1956_24285, E1956_34455, E1956_35970, E1956_40910, E1956_42920, E1956_11100, E1956_16130.
  4-Aminobutyraldehyde => 4-Aminobutanoate. 4-Aminobutyraldehyde + NAD+ + H2O <=> 4-Aminobutanoate + NADH + H+ (R02549, EC 1.2.1.3). Catalysed by aldehyde dehydrogenase (NAD+): E1956_14330, E1956_16095, E1956_24285, E1956_34455, E1956_35970, E1956_40910, E1956_42920, E1956_11100, E1956_16130.
  Putrescine => 4-Aminobutyraldehyde. Putrescine + Pyruvate <=> 4-Aminobutyraldehyde + L-Alanine (R08714, EC 2.6.1.113). Catalysed by putrescine---pyruvate transaminase: E1956_25155, E1956_41415.
  Creatinine => N-Methylhydantoin. Creatinine + H2O <=> N-Methylhydantoin + Ammonia (R02922, EC 3.5.4.21). Catalysed by cytosine/creatinine deaminase: E1956_12165.
  N-Methylhydantoin <=> N-Carbamoylsarcosine. ATP + N-Methylhydantoin + 2 H2O <=> ADP + Orthophosphate + N-Carbamoylsarcosine (R03187, EC 3.5.2.14). Catalysed by N-methylhydantoinase A: E1956_28555, E1956_45730; N-methylhydantoinase B: E1956_28550, E1956_45735.
  L-Glutamate 5-semialdehyde => L-Glutamate. L-Glutamate 5-semialdehyde + NAD+ + H2O <=> L-Glutamate + NADH + H+ (R00245, EC 1.2.1.88). Catalysed by RHH-type transcriptional regulator, proline utilization regulon repressor / proline dehydrogenase / delta 1-pyrroline-5-carboxylate dehydrogenase: putA.
  (S)-1-Pyrroline-5-carboxylate => L-Glutamate. (S)-1-Pyrroline-5-carboxylate + NAD+ + 2 H2O <=> L-Glutamate + NADH + H+ (R00707, EC 1.2.1.88). Catalysed by RHH-type transcriptional regulator, proline utilization regulon repressor / proline dehydrogenase / delta 1-pyrroline-5-carboxylate dehydrogenase: putA.
  L-1-Pyrroline-3-hydroxy-5-carboxylate => Hydroxyproline. Hydroxyproline + NAD+ <=> L-1-Pyrroline-3-hydroxy-5-carboxylate + NADH + H+ (R03291, EC 1.5.1.2). Catalysed by pyrroline-5-carboxylate reductase: E1956_00375.
  L-1-Pyrroline-3-hydroxy-5-carboxylate => Hydroxyproline. Hydroxyproline + NADP+ <=> L-1-Pyrroline-3-hydroxy-5-carboxylate + NADPH + H+ (R03293, EC 1.5.1.2). Catalysed by pyrroline-5-carboxylate reductase: E1956_00375.
  L-4-Hydroxyglutamate semialdehyde => L-erythro-4-Hydroxyglutamate. L-erythro-4-Hydroxyglutamate + NADH + H+ <=> L-4-Hydroxyglutamate semialdehyde + NAD+ + H2O (R05051, EC 1.2.1.88). Catalysed by RHH-type transcriptional regulator, proline utilization regulon repressor / proline dehydrogenase / delta 1-pyrroline-5-carboxylate dehydrogenase: putA.
  L-erythro-4-Hydroxyglutamate => (4R)-4-Hydroxy-2-oxoglutarate. D-Aspartate + (4R)-4-Hydroxy-2-oxoglutarate <=> Oxaloacetate + L-erythro-4-Hydroxyglutamate (R05053, EC 2.6.1.21). Catalysed by D-alanine transaminase: E1956_01705.
  L-1-Pyrroline-3-hydroxy-5-carboxylate => L-erythro-4-Hydroxyglutamate. L-1-Pyrroline-3-hydroxy-5-carboxylate + NAD+ + 2 H2O <=> L-erythro-4-Hydroxyglutamate + NADH + H+ (R04444, EC 1.2.1.88). Catalysed by RHH-type transcriptional regulator, proline utilization regulon repressor / proline dehydrogenase / delta 1-pyrroline-5-carboxylate dehydrogenase: putA.
  L-1-Pyrroline-3-hydroxy-5-carboxylate => L-erythro-4-Hydroxyglutamate. L-1-Pyrroline-3-hydroxy-5-carboxylate + NADP+ + 2 H2O <=> L-erythro-4-Hydroxyglutamate + NADPH + H+ (R04445, EC 1.2.1.88). Catalysed by RHH-type transcriptional regulator, proline utilization regulon repressor / proline dehydrogenase / delta 1-pyrroline-5-carboxylate dehydrogenase: putA.
  L-Proline <=> D-Proline (R01255, EC 5.1.1.4). Catalysed by proline racemase: E1956_39865.
  1-Pyrroline-2-carboxylate => L-Proline. L-Proline + NAD+ <=> 1-Pyrroline-2-carboxylate + NADH + H+ (R01246, EC 1.5.1.1). Catalysed by 1-piperideine-2-carboxylate/1-pyrroline-2-carboxylate reductase [NAD(P)H]: E1956_39885.
  1-Pyrroline-2-carboxylate => L-Proline. L-Proline + NADP+ <=> 1-Pyrroline-2-carboxylate + NADPH + H+ (R01249, EC 1.5.1.1). Catalysed by 1-piperideine-2-carboxylate/1-pyrroline-2-carboxylate reductase [NAD(P)H]: E1956_39885.
  L-Ornithine <=> L-Proline. L-Ornithine <=> L-Proline + Ammonia (R00671, EC 4.3.1.12). Catalysed by ornithine cyclodeaminase: E1956_20935.

Modules complete in this genome
  Proline biosynthesis, glutamate => proline (M00015)
  Arginine succinyltransferase pathway, arginine => glutamate (M00879)
  Proline degradation, proline => glutamate (M00970)
